Pichia kudriavzevii CBS573 (Pickud1)
====================================

Carbohydrate-active enzymes of this genome, by CAZy family (JGI protein ids).
Taxonomy ID: 4909
Lineage: cellular organisms; Eukaryota; Opisthokonta; Fungi; Dikarya; Ascomycota; saccharomyceta; Saccharomycotina; Pichiomycetes; Pichiales; Pichiaceae; Pichia
PMID: 30024981
Glycoside Hydrolases (GH) in 42 proteins; GlycosylTransferases (GT) in 80 proteins; Carbohydrate Esterases (CE) in 3 proteins; Auxiliary Activitys (AA) in 7 proteins; Carbohydrate-Binding Modules (CBM) in 13 proteins

GH3
  2925
  4172
GH5
  3371
  1988
  1460
GH13+GH133
  3843
GH15
  2204
GH16
  3824
  1472
GH17
  3073
  1484
  638
  2033
GH18
  4842
  717
GH18+CBM19
  2362
GH31
  1110
GH37
  4056
GH38
  947
GH47
  3682
  1736
GH63
  1704
GH72
  3772
  3738
  3098
GH72+CBM43
  2208
  2207
GH76
  2176
  2175
  1219
  4166
GH81
  2182
GH125
  435
GH132
  948
  3966
  5048
GHnc
  1185
  1696
  3171
GT1
  1811
  1311
  126
GT2
  1711
  3187
  610
  89
  3491
  386
  3887
GT3
  2968
GT4
  1639
  2409
  3484
GT8
  1968
  3474
  1463
GT15
  1280
  339
  2655
  1252
  1665
  158
  182
  2654
  2662
  2481
GT20
  3600
  3611
  2578
GT22
  1646
  4710
  1906
  3350
GT24
  4830
GT32
  1224
  2223
  2868
  2602
  3979
  1569
  2101
GT33
  845
GT34
  4251
  1260
GT35
  1156
GT39
  4720
  2197
  4645
  1104
  2290
GT48
  1844
  2206
  5004
GT50
  2349
GT57
  1825
  5071
GT58
  3658
GT59
  4457
GT62
  3935
  2847
  836
GT66
  905
GT71
  4159
  2607
  2869
  3822
  3599
  2286
  2606
  2100
  2608
  3222
  2981
  3545
  1277
  3546
  1713
GT76
  1613
GT91
  488
CE4
  2910
CE9
  4176
  4171
AA1
  1761
  140
AA2
  234
  4755
AA6
  4500
  2772
  4499
CBM1+CBM1
  4002
CBM18+GH16
  1782
CBM21
  4717
  5070
CBM48
  4209
  2661
  1414
  3080
  3396
CBM48+GH13
  3642